Fatty acid biosynthesis in Fusarium gaditjirri

Class: Lipid metabolism. Proteins placed by automatic annotation (unreviewed entries).

Member: very-long-chain (3R)-3-hydroxyacyl-CoA dehydratase (EC 4.2.1.134). Genes: FGADI_9316 (A0A8H4T0E2), FGADI_12712 (A0A8H4WNE0)
  a very-long-chain (3R)-3-hydroxyacyl-CoA = a very-long-chain (2E)-enoyl-CoA + H2O [RHEA:45812]
Member: very-long-chain 3-oxoacyl-CoA reductase (EC 1.1.1.330). Genes: FGADI_11226 (A0A8H4SV36)
  a very-long-chain (3R)-3-hydroxyacyl-CoA + NADP(+) = a very-long-chain 3-oxoacyl-CoA + NADPH + H(+) [RHEA:48680]
